NAD(+) biosynthesis in Agromyces albus

Class: Cofactor biosynthesis. Proteins placed by automatic annotation (unreviewed entries).

Sub-pathway: iminoaspartate from L-aspartate (oxidase route)
Step 1 of 1: L-aspartate oxidase (EC 1.4.3.16). Genes: ESP51_15985 (A0A4Q2KTG0), ESP51_17515 (A0A4V1QWV5)
  L-aspartate + O2 = iminosuccinate + H2O2 [RHEA:25876]

Sub-pathway: nicotinate D-ribonucleotide from nicotinate
Step 1 of 1: nicotinate phosphoribosyltransferase (EC 6.3.4.21). Genes: ESP51_12825 (A0A4Q2KW04)
  5-phospho-alpha-D-ribose 1-diphosphate + nicotinate + ATP + H2O = nicotinate beta-D-ribonucleotide + ADP + phosphate + diphosphate [RHEA:36163]

Sub-pathway: quinolinate from L-kynurenine
Step 2 of 3: kynureninase (EC 3.7.1.3). Genes: ESP51_13280 (A0A4Q2KW67)
  L-kynurenine + H2O = anthranilate + L-alanine + H(+) [RHEA:16813]
  3-hydroxy-L-kynurenine + H2O = 3-hydroxyanthranilate + L-alanine + H(+) [RHEA:25143]

Sub-pathway: quinolinate from iminoaspartate
Step 1 of 1: quinolinate synthase (EC 2.5.1.72). Genes: nadA (ESP51_15990, A0A4Q2KWE0)
  iminosuccinate + dihydroxyacetone phosphate = quinolinate + phosphate + 2 H2O + H(+) [RHEA:25888]

Sub-pathway: nicotinate D-ribonucleotide from quinolinate
Step 1 of 1: nicotinate-nucleotide diphosphorylase (carboxylating) (EC 2.4.2.19). Genes: ESP51_17520 (A0A4Q2KS70)
  nicotinate beta-D-ribonucleotide + CO2 + diphosphate = quinolinate + 5-phospho-alpha-D-ribose 1-diphosphate + 2 H(+) [RHEA:12733]

Sub-pathway: deamido-NAD(+) from nicotinate D-ribonucleotide
Step 1 of 1: nicotinate-nucleotide adenylyltransferase (EC 2.7.7.18). Genes: nadD (ESP51_15505, A0A4Q2KWR7)
  nicotinate beta-D-ribonucleotide + ATP + H(+) = deamido-NAD(+) + diphosphate [RHEA:22860]

Sub-pathway: NAD(+) from deamido-NAD(+) (ammonia route)
Step 1 of 1: NAD(+) synthase (EC 6.3.1.5). Genes: nadE (ESP51_09900, A0A4Q2KXT4)
  deamido-NAD(+) + NH4(+) + ATP = AMP + diphosphate + NAD(+) + H(+) [RHEA:21188]
